# Glycine, serine and threonine metabolism - Borrelia parkeri
KEGG pathway bpak00260
Organism: Borrelia parkeri (Prokaryotes > Bacteria > Spirochaetota > Borrelia)
Projected from a reference pathway through KEGG orthologs, so not all of it need apply to this organism.
Class: Metabolism > Amino acid metabolism

[Reactions]
- Glycine <=> L-Serine. 5,10-Methylenetetrahydrofolate + Glycine + H2O <=> Tetrahydrofolate + L-Serine (R00945, EC 2.1.2.1). Catalysed by glycine hydroxymethyltransferase: X966_03035.
- 2-Phospho-D-glycerate <=> 3-Phospho-D-glycerate (R01518, EC 5.4.2.11). Catalysed by 2,3-bisphosphoglycerate-dependent phosphoglycerate mutase: gpmA (X966_03345).
